Organism: Solanum lycopersicum
Source: MapMan bin assignment (PLAZA 5.0)

Genes assigned to this bin (1):
- LOC101264522 (uncharacterized LOC101264522)

MapMan bin: Protein modification > glycosylation > N-linked glycosylation > dolichol-phosphate-glucose synthase (ALG5)
Identifier: 18.1.1.3
Parent bin: Protein modification > glycosylation > N-linked glycosylation
